Protein lipoylation via endogenous pathway in Acidaminobacter hydrogenoformans DSM 2784

Class: Protein modification. Proteins placed by automatic annotation (unreviewed entries).

Sub-pathway: protein N(6)-(lipoyl)lysine from octanoyl-[acyl-carrier-protein]
Step 1 of 2: lipoyl(octanoyl) transferase (EC 2.3.1.181). Genes: lipB (SAMN03080599_00998, A0A1G5RV13), lipB (SAMN03080599_01791, A0A1G5S0I2)
  octanoyl-[ACP] + L-lysyl-[protein] = N(6)-octanoyl-L-lysyl-[protein] + holo-[ACP] + H(+) [RHEA:17665]
Step 2 of 2: lipoyl synthase (EC 2.8.1.8). Genes: lipA (SAMN03080599_01267, A0A1G5RYA9), lipA (SAMN03080599_01792, A0A1G5S165)
  [[Fe-S] cluster scaffold protein carrying a second [4Fe-4S](2+) cluster] + N(6)-octanoyl-L-lysyl-[protein] + 2 oxidized [2Fe-2S]-[ferredoxin] + 2 S-adenosyl-L-methionine + 4 H(+) = [[Fe-S] cluster scaffold protein] + N(6)-[(R)-dihydrolipoyl]-L-lysyl-[protein] + 4 Fe(3+) + 2 hydrogen sulfide + 2 5'-deoxyadenosine + 2 L-methionine + 2 reduced [2Fe-2S]-[ferredoxin] [RHEA:16585]
